Organism: Fragaria vesca
Source: PlantRegMap (part 2 of 2)
Method: promoter scan with the factor's binding motif, no further support

Genes with the motif in their promoter, continued:
gene17603-v1.0-hybrid gene13199-v1.0-hybrid gene21044-v1.0-hybrid gene16023-v1.0-hybrid gene05425-v1.0-hybrid gene29520-v1.0-hybrid gene06417-v1.0-hybrid gene09397-v1.0-hybrid gene24817-v1.0-hybrid gene07758-v1.0-hybrid gene12319-v1.0-hybrid gene14762-v1.0-hybrid gene29875-v1.0-hybrid gene06744-v1.0-hybrid gene23545-v1.0-hybrid gene17246-v1.0-hybrid gene28511-v1.0-hybrid gene15230-v1.0-hybrid gene28857-v1.0-hybrid gene12099-v1.0-hybrid gene12438-v1.0-hybrid gene20329-v1.0-hybrid gene03624-v1.0-hybrid gene17316-v1.0-hybrid gene20593-v1.0-hybrid
gene22660-v1.0-hybrid gene27825-v1.0-hybrid gene32272-v1.0-hybrid gene09240-v1.0-hybrid gene13883-v1.0-hybrid gene32047-v1.0-hybrid gene34540-v1.0-hybrid gene30337-v1.0-hybrid gene32038-v1.0-hybrid gene13798-v1.0-hybrid gene34697-v1.0-hybrid gene30162-v1.0-hybrid gene11900-v1.0-hybrid gene11778-v1.0-hybrid gene23421-v1.0-hybrid gene31485-v1.0-hybrid gene04869-v1.0-hybrid gene16982-v1.0-hybrid gene13952-v1.0-hybrid gene15907-v1.0-hybrid gene18009-v1.0-hybrid gene34690-v1.0-hybrid gene04852-v1.0-hybrid gene31736-v1.0-hybrid gene34949-v1.0-hybrid
gene06509-v1.0-hybrid gene15639-v1.0-hybrid gene07748-v1.0-hybrid gene15452-v1.0-hybrid gene17963-v1.0-hybrid gene03872-v1.0-hybrid gene01580-v1.0-hybrid gene23842-v1.0-hybrid gene07413-v1.0-hybrid gene26038-v1.0-hybrid gene23312-v1.0-hybrid gene02032-v1.0-hybrid gene01024-v1.0-hybrid gene05743-v1.0-hybrid gene17306-v1.0-hybrid gene25472-v1.0-hybrid gene18736-v1.0-hybrid gene30587-v1.0-hybrid gene31126-v1.0-hybrid gene28829-v1.0-hybrid gene17899-v1.0-hybrid gene15154-v1.0-hybrid gene01615-v1.0-hybrid gene10567-v1.0-hybrid gene09898-v1.0-hybrid
gene03169-v1.0-hybrid gene32638-v1.0-hybrid gene15977-v1.0-hybrid gene15739-v1.0-hybrid gene28903-v1.0-hybrid gene28025-v1.0-hybrid gene13824-v1.0-hybrid gene03541-v1.0-hybrid gene33970-v1.0-hybrid gene00548-v1.0-hybrid gene11216-v1.0-hybrid gene30521-v1.0-hybrid gene29279-v1.0-hybrid gene18630-v1.0-hybrid gene27683-v1.0-hybrid gene28607-v1.0-hybrid gene01911-v1.0-hybrid gene12801-v1.0-hybrid gene01654-v1.0-hybrid gene34623-v1.0-hybrid gene08478-v1.0-hybrid gene22445-v1.0-hybrid gene08019-v1.0-hybrid gene24468-v1.0-hybrid gene24951-v1.0-hybrid
gene16413-v1.0-hybrid gene20592-v1.0-hybrid gene02118-v1.0-hybrid gene26179-v1.0-hybrid gene14262-v1.0-hybrid gene27000-v1.0-hybrid gene30606-v1.0-hybrid gene19849-v1.0-hybrid gene31634-v1.0-hybrid gene34476-v1.0-hybrid gene08817-v1.0-hybrid gene25394-v1.0-hybrid gene00158-v1.0-hybrid gene20250-v1.0-hybrid gene05768-v1.0-hybrid gene32022-v1.0-hybrid gene13047-v1.0-hybrid gene27695-v1.0-hybrid gene25093-v1.0-hybrid gene11297-v1.0-hybrid gene12588-v1.0-hybrid gene09887-v1.0-hybrid gene25050-v1.0-hybrid gene08819-v1.0-hybrid gene24332-v1.0-hybrid
gene02384-v1.0-hybrid gene02021-v1.0-hybrid gene10739-v1.0-hybrid gene15063-v1.0-hybrid gene27816-v1.0-hybrid gene09926-v1.0-hybrid gene14436-v1.0-hybrid gene22819-v1.0-hybrid gene02561-v1.0-hybrid gene25488-v1.0-hybrid gene28567-v1.0-hybrid gene18532-v1.0-hybrid gene13031-v1.0-hybrid gene26525-v1.0-hybrid gene25746-v1.0-hybrid gene12149-v1.0-hybrid gene31771-v1.0-hybrid gene06736-v1.0-hybrid gene22771-v1.0-hybrid gene10332-v1.0-hybrid gene05975-v1.0-hybrid gene13120-v1.0-hybrid gene31058-v1.0-hybrid gene02510-v1.0-hybrid gene32098-v1.0-hybrid
gene13939-v1.0-hybrid gene05143-v1.0-hybrid gene11217-v1.0-hybrid gene24797-v1.0-hybrid gene04977-v1.0-hybrid gene31702-v1.0-hybrid gene08564-v1.0-hybrid gene32489-v1.0-hybrid gene14109-v1.0-hybrid gene13333-v1.0-hybrid gene12980-v1.0-hybrid gene31329-v1.0-hybrid gene28723-v1.0-hybrid gene18404-v1.0-hybrid gene25558-v1.0-hybrid gene22010-v1.0-hybrid gene33971-v1.0-hybrid gene16218-v1.0-hybrid gene18365-v1.0-hybrid gene01277-v1.0-hybrid gene27655-v1.0-hybrid gene26376-v1.0-hybrid gene01236-v1.0-hybrid gene02145-v1.0-hybrid gene27637-v1.0-hybrid
gene17437-v1.0-hybrid gene20458-v1.0-hybrid gene29514-v1.0-hybrid gene23695-v1.0-hybrid gene14832-v1.0-hybrid gene11769-v1.0-hybrid gene12186-v1.0-hybrid gene35093-v1.0-hybrid gene21024-v1.0-hybrid gene01204-v1.0-hybrid gene13200-v1.0-hybrid gene15724-v1.0-hybrid gene07808-v1.0-hybrid gene12140-v1.0-hybrid gene27189-v1.0-hybrid gene22322-v1.0-hybrid gene23392-v1.0-hybrid gene12705-v1.0-hybrid gene22454-v1.0-hybrid gene31097-v1.0-hybrid gene06381-v1.0-hybrid gene16887-v1.0-hybrid gene00190-v1.0-hybrid gene34558-v1.0-hybrid gene19384-v1.0-hybrid
gene29074-v1.0-hybrid gene31238-v1.0-hybrid gene05687-v1.0-hybrid gene21218-v1.0-hybrid gene05265-v1.0-hybrid gene01194-v1.0-hybrid gene18251-v1.0-hybrid gene10377-v1.0-hybrid gene12342-v1.0-hybrid gene10413-v1.0-hybrid gene10002-v1.0-hybrid gene04957-v1.0-hybrid gene11798-v1.0-hybrid gene14261-v1.0-hybrid gene16508-v1.0-hybrid gene11868-v1.0-hybrid gene26058-v1.0-hybrid gene30739-v1.0-hybrid gene05224-v1.0-hybrid gene11806-v1.0-hybrid gene10599-v1.0-hybrid gene20855-v1.0-hybrid gene16911-v1.0-hybrid gene03181-v1.0-hybrid gene26868-v1.0-hybrid
gene30188-v1.0-hybrid gene11726-v1.0-hybrid gene26594-v1.0-hybrid gene01451-v1.0-hybrid gene01875-v1.0-hybrid gene06511-v1.0-hybrid gene16570-v1.0-hybrid gene00417-v1.0-hybrid gene32190-v1.0-hybrid gene28782-v1.0-hybrid gene04849-v1.0-hybrid gene12005-v1.0-hybrid gene02305-v1.0-hybrid gene24546-v1.0-hybrid gene18665-v1.0-hybrid gene03131-v1.0-hybrid gene26103-v1.0-hybrid gene27084-v1.0-hybrid gene24094-v1.0-hybrid gene07363-v1.0-hybrid gene12922-v1.0-hybrid gene13545-v1.0-hybrid gene04988-v1.0-hybrid gene12118-v1.0-hybrid gene16431-v1.0-hybrid
gene11469-v1.0-hybrid gene33420-v1.0-hybrid gene24911-v1.0-hybrid gene34963-v1.0-hybrid gene21567-v1.0-hybrid gene28423-v1.0-hybrid gene08863-v1.0-hybrid gene28150-v1.0-hybrid gene11132-v1.0-hybrid gene22467-v1.0-hybrid gene22941-v1.0-hybrid gene07962-v1.0-hybrid gene00746-v1.0-hybrid gene23561-v1.0-hybrid gene28524-v1.0-hybrid gene20562-v1.0-hybrid gene27802-v1.0-hybrid gene22193-v1.0-hybrid gene03716-v1.0-hybrid gene27437-v1.0-hybrid gene01855-v1.0-hybrid gene23759-v1.0-hybrid gene34014-v1.0-hybrid gene09104-v1.0-hybrid gene29981-v1.0-hybrid
gene16624-v1.0-hybrid gene33405-v1.0-hybrid gene28439-v1.0-hybrid gene00449-v1.0-hybrid gene20564-v1.0-hybrid gene21305-v1.0-hybrid gene13620-v1.0-hybrid gene11458-v1.0-hybrid gene12510-v1.0-hybrid gene21252-v1.0-hybrid gene15014-v1.0-hybrid gene16794-v1.0-hybrid gene07733-v1.0-hybrid gene23997-v1.0-hybrid gene32319-v1.0-hybrid gene02596-v1.0-hybrid gene07557-v1.0-hybrid gene06561-v1.0-hybrid gene08621-v1.0-hybrid gene24707-v1.0-hybrid gene14035-v1.0-hybrid gene29020-v1.0-hybrid gene10385-v1.0-hybrid gene22825-v1.0-hybrid gene02382-v1.0-hybrid
gene20017-v1.0-hybrid gene22862-v1.0-hybrid gene10973-v1.0-hybrid gene10112-v1.0-hybrid gene18157-v1.0-hybrid gene10976-v1.0-hybrid gene27748-v1.0-hybrid gene14027-v1.0-hybrid gene02595-v1.0-hybrid gene02513-v1.0-hybrid gene30971-v1.0-hybrid gene29172-v1.0-hybrid gene31881-v1.0-hybrid gene10618-v1.0-hybrid gene26180-v1.0-hybrid gene29985-v1.0-hybrid gene30642-v1.0-hybrid gene04374-v1.0-hybrid gene06427-v1.0-hybrid gene34444-v1.0-hybrid gene16996-v1.0-hybrid gene14721-v1.0-hybrid gene14884-v1.0-hybrid gene29761-v1.0-hybrid gene10743-v1.0-hybrid
gene06723-v1.0-hybrid gene28157-v1.0-hybrid gene02293-v1.0-hybrid gene16919-v1.0-hybrid gene25804-v1.0-hybrid gene05857-v1.0-hybrid gene03548-v1.0-hybrid gene10261-v1.0-hybrid gene02411-v1.0-hybrid gene12231-v1.0-hybrid gene22170-v1.0-hybrid gene21485-v1.0-hybrid gene19912-v1.0-hybrid gene17042-v1.0-hybrid gene17309-v1.0-hybrid gene25333-v1.0-hybrid gene21214-v1.0-hybrid gene15270-v1.0-hybrid gene06178-v1.0-hybrid gene16761-v1.0-hybrid gene23658-v1.0-hybrid gene21097-v1.0-hybrid gene05002-v1.0-hybrid gene22784-v1.0-hybrid gene18615-v1.0-hybrid
gene13539-v1.0-hybrid gene27400-v1.0-hybrid gene26604-v1.0-hybrid gene34148-v1.0-hybrid gene20914-v1.0-hybrid gene01152-v1.0-hybrid gene29782-v1.0-hybrid gene27908-v1.0-hybrid gene28837-v1.0-hybrid gene05690-v1.0-hybrid gene35217-v1.0-hybrid gene21269-v1.0-hybrid gene34494-v1.0-hybrid gene17162-v1.0-hybrid gene12185-v1.0-hybrid gene05631-v1.0-hybrid gene02376-v1.0-hybrid gene12502-v1.0-hybrid gene21431-v1.0-hybrid gene28140-v1.0-hybrid gene15580-v1.0-hybrid gene17143-v1.0-hybrid gene04781-v1.0-hybrid gene14067-v1.0-hybrid gene18280-v1.0-hybrid
gene23098-v1.0-hybrid gene29233-v1.0-hybrid gene29153-v1.0-hybrid gene27095-v1.0-hybrid gene15631-v1.0-hybrid gene05691-v1.0-hybrid gene12597-v1.0-hybrid gene02048-v1.0-hybrid gene30870-v1.0-hybrid gene21418-v1.0-hybrid gene16086-v1.0-hybrid gene12061-v1.0-hybrid gene28971-v1.0-hybrid gene12731-v1.0-hybrid gene20816-v1.0-hybrid gene27141-v1.0-hybrid gene06682-v1.0-hybrid gene23080-v1.0-hybrid gene10077-v1.0-hybrid gene26515-v1.0-hybrid gene08538-v1.0-hybrid gene16636-v1.0-hybrid gene24367-v1.0-hybrid gene00321-v1.0-hybrid gene11660-v1.0-hybrid
gene18855-v1.0-hybrid gene34744-v1.0-hybrid gene18997-v1.0-hybrid gene31429-v1.0-hybrid gene30718-v1.0-hybrid gene27941-v1.0-hybrid gene18290-v1.0-hybrid gene16197-v1.0-hybrid gene22480-v1.0-hybrid gene02254-v1.0-hybrid gene33853-v1.0-hybrid gene00516-v1.0-hybrid gene19107-v1.0-hybrid gene32654-v1.0-hybrid gene18924-v1.0-hybrid gene18225-v1.0-hybrid gene12069-v1.0-hybrid gene02129-v1.0-hybrid gene21384-v1.0-hybrid gene02558-v1.0-hybrid gene02454-v1.0-hybrid gene06425-v1.0-hybrid gene13421-v1.0-hybrid gene26159-v1.0-hybrid gene03423-v1.0-hybrid
gene31978-v1.0-hybrid gene06749-v1.0-hybrid gene10690-v1.0-hybrid gene11013-v1.0-hybrid gene01133-v1.0-hybrid gene10035-v1.0-hybrid gene26455-v1.0-hybrid gene13280-v1.0-hybrid gene23592-v1.0-hybrid gene30451-v1.0-hybrid gene14111-v1.0-hybrid gene29654-v1.0-hybrid gene16623-v1.0-hybrid gene28522-v1.0-hybrid gene16408-v1.0-hybrid gene01974-v1.0-hybrid gene00526-v1.0-hybrid gene21068-v1.0-hybrid gene05754-v1.0-hybrid gene20288-v1.0-hybrid gene20597-v1.0-hybrid gene04872-v1.0-hybrid gene12329-v1.0-hybrid gene12163-v1.0-hybrid gene23081-v1.0-hybrid
gene07572-v1.0-hybrid gene34899-v1.0-hybrid gene32539-v1.0-hybrid gene25270-v1.0-hybrid gene01856-v1.0-hybrid gene13674-v1.0-hybrid gene02402-v1.0-hybrid gene18415-v1.0-hybrid gene21768-v1.0-hybrid gene04503-v1.0-hybrid gene34315-v1.0-hybrid gene18252-v1.0-hybrid gene09561-v1.0-hybrid gene11669-v1.0-hybrid gene03444-v1.0-hybrid gene24545-v1.0-hybrid gene11308-v1.0-hybrid gene31885-v1.0-hybrid gene32043-v1.0-hybrid gene03863-v1.0-hybrid gene08585-v1.0-hybrid gene03862-v1.0-hybrid gene03370-v1.0-hybrid gene20709-v1.0-hybrid gene20526-v1.0-hybrid
gene31180-v1.0-hybrid gene30231-v1.0-hybrid gene29061-v1.0-hybrid gene27139-v1.0-hybrid gene29194-v1.0-hybrid gene16928-v1.0-hybrid gene34136-v1.0-hybrid gene20931-v1.0-hybrid gene31718-v1.0-hybrid gene00738-v1.0-hybrid gene26265-v1.0-hybrid gene03668-v1.0-hybrid gene10738-v1.0-hybrid gene10731-v1.0-hybrid gene21506-v1.0-hybrid gene02639-v1.0-hybrid gene21691-v1.0-hybrid gene17957-v1.0-hybrid gene10822-v1.0-hybrid gene20973-v1.0-hybrid gene05737-v1.0-hybrid gene24749-v1.0-hybrid gene27217-v1.0-hybrid gene04868-v1.0-hybrid gene31321-v1.0-hybrid
gene03321-v1.0-hybrid gene06179-v1.0-hybrid gene07606-v1.0-hybrid gene07929-v1.0-hybrid gene25658-v1.0-hybrid gene01932-v1.0-hybrid gene34885-v1.0-hybrid gene24932-v1.0-hybrid gene31088-v1.0-hybrid gene32455-v1.0-hybrid gene08805-v1.0-hybrid gene06313-v1.0-hybrid gene30085-v1.0-hybrid gene34610-v1.0-hybrid gene34614-v1.0-hybrid gene25675-v1.0-hybrid gene03519-v1.0-hybrid gene29236-v1.0-hybrid gene23760-v1.0-hybrid gene05755-v1.0-hybrid gene01205-v1.0-hybrid gene26829-v1.0-hybrid gene05659-v1.0-hybrid gene16685-v1.0-hybrid gene05193-v1.0-hybrid
gene13755-v1.0-hybrid gene14472-v1.0-hybrid gene31749-v1.0-hybrid gene29089-v1.0-hybrid gene34462-v1.0-hybrid gene14212-v1.0-hybrid gene08649-v1.0-hybrid gene00873-v1.0-hybrid gene26020-v1.0-hybrid gene31318-v1.0-hybrid gene28212-v1.0-hybrid gene11559-v1.0-hybrid gene24856-v1.0-hybrid gene10792-v1.0-hybrid gene35223-v1.0-hybrid gene00886-v1.0-hybrid gene04778-v1.0-hybrid gene05485-v1.0-hybrid gene35156-v1.0-hybrid gene27235-v1.0-hybrid gene09922-v1.0-hybrid gene16500-v1.0-hybrid gene16167-v1.0-hybrid gene15228-v1.0-hybrid gene19914-v1.0-hybrid
gene12286-v1.0-hybrid gene15049-v1.0-hybrid gene02218-v1.0-hybrid gene18545-v1.0-hybrid gene01353-v1.0-hybrid gene11012-v1.0-hybrid gene24045-v1.0-hybrid gene27679-v1.0-hybrid gene00882-v1.0-hybrid gene09284-v1.0-hybrid gene22411-v1.0-hybrid gene04288-v1.0-hybrid gene31258-v1.0-hybrid gene12043-v1.0-hybrid gene31446-v1.0-hybrid gene03591-v1.0-hybrid gene31633-v1.0-hybrid gene04249-v1.0-hybrid gene31369-v1.0-hybrid gene03326-v1.0-hybrid gene34005-v1.0-hybrid gene11843-v1.0-hybrid gene31436-v1.0-hybrid gene12002-v1.0-hybrid gene00672-v1.0-hybrid
gene20209-v1.0-hybrid gene06045-v1.0-hybrid gene23130-v1.0-hybrid gene14953-v1.0-hybrid gene12352-v1.0-hybrid gene29007-v1.0-hybrid gene07890-v1.0-hybrid gene13219-v1.0-hybrid gene20807-v1.0-hybrid gene22617-v1.0-hybrid gene23605-v1.0-hybrid gene32602-v1.0-hybrid gene19155-v1.0-hybrid gene01512-v1.0-hybrid gene13332-v1.0-hybrid gene00822-v1.0-hybrid gene08838-v1.0-hybrid gene28253-v1.0-hybrid gene14751-v1.0-hybrid gene23207-v1.0-hybrid gene04402-v1.0-hybrid gene14522-v1.0-hybrid gene28427-v1.0-hybrid gene32488-v1.0-hybrid gene12723-v1.0-hybrid
gene03870-v1.0-hybrid gene12913-v1.0-hybrid gene04506-v1.0-hybrid gene10616-v1.0-hybrid gene03939-v1.0-hybrid gene22589-v1.0-hybrid gene08905-v1.0-hybrid gene17672-v1.0-hybrid gene25338-v1.0-hybrid gene03966-v1.0-hybrid gene19681-v1.0-hybrid gene16317-v1.0-hybrid gene30241-v1.0-hybrid gene10194-v1.0-hybrid gene14609-v1.0-hybrid gene01031-v1.0-hybrid gene16595-v1.0-hybrid gene04387-v1.0-hybrid gene18739-v1.0-hybrid gene25453-v1.0-hybrid gene16918-v1.0-hybrid gene27094-v1.0-hybrid gene12351-v1.0-hybrid gene16683-v1.0-hybrid gene32452-v1.0-hybrid
gene32160-v1.0-hybrid gene03873-v1.0-hybrid gene26880-v1.0-hybrid gene22329-v1.0-hybrid gene30869-v1.0-hybrid gene14079-v1.0-hybrid gene13101-v1.0-hybrid gene26945-v1.0-hybrid gene17857-v1.0-hybrid gene01721-v1.0-hybrid gene09735-v1.0-hybrid gene19366-v1.0-hybrid gene15225-v1.0-hybrid gene08840-v1.0-hybrid gene10598-v1.0-hybrid gene16571-v1.0-hybrid gene23072-v1.0-hybrid gene13593-v1.0-hybrid gene09369-v1.0-hybrid gene10103-v1.0-hybrid gene26193-v1.0-hybrid gene23404-v1.0-hybrid gene23360-v1.0-hybrid gene28675-v1.0-hybrid gene30089-v1.0-hybrid
gene02460-v1.0-hybrid gene24272-v1.0-hybrid gene17214-v1.0-hybrid gene12143-v1.0-hybrid gene14644-v1.0-hybrid gene30427-v1.0-hybrid gene35195-v1.0-hybrid gene09065-v1.0-hybrid gene28878-v1.0-hybrid gene07707-v1.0-hybrid gene32042-v1.0-hybrid gene04810-v1.0-hybrid gene10204-v1.0-hybrid gene16913-v1.0-hybrid gene27172-v1.0-hybrid gene19868-v1.0-hybrid gene22428-v1.0-hybrid gene23708-v1.0-hybrid gene12763-v1.0-hybrid gene07737-v1.0-hybrid gene32405-v1.0-hybrid gene18064-v1.0-hybrid gene16583-v1.0-hybrid gene12166-v1.0-hybrid gene19473-v1.0-hybrid
gene20348-v1.0-hybrid gene00184-v1.0-hybrid gene15379-v1.0-hybrid gene15559-v1.0-hybrid gene10067-v1.0-hybrid gene27722-v1.0-hybrid gene17976-v1.0-hybrid gene19508-v1.0-hybrid gene18451-v1.0-hybrid gene15829-v1.0-hybrid gene00588-v1.0-hybrid gene29146-v1.0-hybrid gene30522-v1.0-hybrid gene15981-v1.0-hybrid gene26286-v1.0-hybrid gene28228-v1.0-hybrid gene09931-v1.0-hybrid gene00236-v1.0-hybrid gene11521-v1.0-hybrid gene20207-v1.0-hybrid gene02609-v1.0-hybrid gene27617-v1.0-hybrid gene31941-v1.0-hybrid gene31404-v1.0-hybrid gene16835-v1.0-hybrid
gene11264-v1.0-hybrid gene03212-v1.0-hybrid gene21018-v1.0-hybrid gene10806-v1.0-hybrid gene10463-v1.0-hybrid gene29116-v1.0-hybrid gene27784-v1.0-hybrid gene10580-v1.0-hybrid gene25587-v1.0-hybrid gene30699-v1.0-hybrid gene29094-v1.0-hybrid gene14801-v1.0-hybrid gene10405-v1.0-hybrid gene01201-v1.0-hybrid gene30503-v1.0-hybrid gene02662-v1.0-hybrid gene28340-v1.0-hybrid gene29409-v1.0-hybrid gene12501-v1.0-hybrid gene20830-v1.0-hybrid gene13964-v1.0-hybrid gene09762-v1.0-hybrid gene31763-v1.0-hybrid gene32264-v1.0-hybrid gene03004-v1.0-hybrid
gene08243-v1.0-hybrid gene03875-v1.0-hybrid gene04828-v1.0-hybrid gene09041-v1.0-hybrid gene04883-v1.0-hybrid gene00560-v1.0-hybrid gene26800-v1.0-hybrid gene00273-v1.0-hybrid gene08431-v1.0-hybrid gene29651-v1.0-hybrid gene06052-v1.0-hybrid gene01504-v1.0-hybrid gene18780-v1.0-hybrid gene23737-v1.0-hybrid gene28341-v1.0-hybrid gene21612-v1.0-hybrid gene34434-v1.0-hybrid gene19452-v1.0-hybrid gene12762-v1.0-hybrid gene13349-v1.0-hybrid gene00690-v1.0-hybrid gene00092-v1.0-hybrid gene28181-v1.0-hybrid gene17387-v1.0-hybrid gene01630-v1.0-hybrid
gene04305-v1.0-hybrid gene21860-v1.0-hybrid gene02489-v1.0-hybrid gene21405-v1.0-hybrid gene19339-v1.0-hybrid gene06458-v1.0-hybrid gene23970-v1.0-hybrid gene13622-v1.0-hybrid gene11331-v1.0-hybrid gene04865-v1.0-hybrid gene23466-v1.0-hybrid gene26236-v1.0-hybrid gene32256-v1.0-hybrid gene23684-v1.0-hybrid gene27801-v1.0-hybrid gene28987-v1.0-hybrid gene19311-v1.0-hybrid gene27015-v1.0-hybrid gene23333-v1.0-hybrid gene03309-v1.0-hybrid gene12846-v1.0-hybrid gene23304-v1.0-hybrid gene23008-v1.0-hybrid gene15491-v1.0-hybrid gene30183-v1.0-hybrid
gene05000-v1.0-hybrid gene04556-v1.0-hybrid gene29574-v1.0-hybrid gene17887-v1.0-hybrid gene08162-v1.0-hybrid gene32277-v1.0-hybrid gene33887-v1.0-hybrid gene25634-v1.0-hybrid gene21115-v1.0-hybrid gene21164-v1.0-hybrid gene10272-v1.0-hybrid gene03640-v1.0-hybrid gene06385-v1.0-hybrid gene34778-v1.0-hybrid gene04851-v1.0-hybrid gene10920-v1.0-hybrid gene26135-v1.0-hybrid gene35005-v1.0-hybrid gene13235-v1.0-hybrid gene05172-v1.0-hybrid gene05107-v1.0-hybrid gene21681-v1.0-hybrid gene29999-v1.0-hybrid gene13234-v1.0-hybrid gene16040-v1.0-hybrid
gene21336-v1.0-hybrid gene29420-v1.0-hybrid gene09597-v1.0-hybrid gene35157-v1.0-hybrid gene23499-v1.0-hybrid gene31177-v1.0-hybrid gene20888-v1.0-hybrid gene27947-v1.0-hybrid gene26131-v1.0-hybrid gene30067-v1.0-hybrid gene01248-v1.0-hybrid gene28038-v1.0-hybrid gene05401-v1.0-hybrid gene07913-v1.0-hybrid gene23846-v1.0-hybrid gene05664-v1.0-hybrid gene32589-v1.0-hybrid gene25609-v1.0-hybrid gene32233-v1.0-hybrid gene25350-v1.0-hybrid gene27044-v1.0-hybrid gene29559-v1.0-hybrid gene19825-v1.0-hybrid gene15751-v1.0-hybrid gene29536-v1.0-hybrid
gene00613-v1.0-hybrid gene15080-v1.0-hybrid gene00614-v1.0-hybrid gene03312-v1.0-hybrid gene12039-v1.0-hybrid gene18422-v1.0-hybrid gene29632-v1.0-hybrid gene22211-v1.0-hybrid gene32540-v1.0-hybrid gene26287-v1.0-hybrid gene10166-v1.0-hybrid gene28840-v1.0-hybrid gene16285-v1.0-hybrid gene08940-v1.0-hybrid gene27544-v1.0-hybrid gene00632-v1.0-hybrid gene31992-v1.0-hybrid gene10796-v1.0-hybrid gene08100-v1.0-hybrid gene20913-v1.0-hybrid gene30693-v1.0-hybrid gene34334-v1.0-hybrid gene28047-v1.0-hybrid gene27698-v1.0-hybrid gene03167-v1.0-hybrid
gene07493-v1.0-hybrid gene00711-v1.0-hybrid gene11282-v1.0-hybrid gene06091-v1.0-hybrid gene11408-v1.0-hybrid gene16327-v1.0-hybrid gene17114-v1.0-hybrid gene24872-v1.0-hybrid gene28091-v1.0-hybrid gene01570-v1.0-hybrid gene03704-v1.0-hybrid gene15420-v1.0-hybrid gene17566-v1.0-hybrid gene28537-v1.0-hybrid gene27666-v1.0-hybrid gene12768-v1.0-hybrid gene34157-v1.0-hybrid gene25165-v1.0-hybrid gene06465-v1.0-hybrid gene06152-v1.0-hybrid gene13576-v1.0-hybrid gene07423-v1.0-hybrid gene13734-v1.0-hybrid gene20067-v1.0-hybrid gene23581-v1.0-hybrid
gene06419-v1.0-hybrid gene21282-v1.0-hybrid gene02024-v1.0-hybrid gene30868-v1.0-hybrid gene01509-v1.0-hybrid gene26364-v1.0-hybrid gene17728-v1.0-hybrid gene14856-v1.0-hybrid gene20925-v1.0-hybrid gene24769-v1.0-hybrid gene26397-v1.0-hybrid gene20371-v1.0-hybrid gene03238-v1.0-hybrid gene34799-v1.0-hybrid gene01814-v1.0-hybrid gene29718-v1.0-hybrid gene32346-v1.0-hybrid gene12371-v1.0-hybrid gene30827-v1.0-hybrid gene29143-v1.0-hybrid gene01832-v1.0-hybrid gene13016-v1.0-hybrid gene11865-v1.0-hybrid gene27795-v1.0-hybrid gene26572-v1.0-hybrid
gene01162-v1.0-hybrid gene30858-v1.0-hybrid gene16405-v1.0-hybrid gene22950-v1.0-hybrid gene07072-v1.0-hybrid gene02526-v1.0-hybrid gene22240-v1.0-hybrid gene18071-v1.0-hybrid gene05096-v1.0-hybrid gene21594-v1.0-hybrid gene18951-v1.0-hybrid gene00355-v1.0-hybrid gene04272-v1.0-hybrid gene26821-v1.0-hybrid gene10014-v1.0-hybrid gene25351-v1.0-hybrid gene06160-v1.0-hybrid gene17474-v1.0-hybrid gene32286-v1.0-hybrid gene00637-v1.0-hybrid gene19269-v1.0-hybrid gene28491-v1.0-hybrid gene22398-v1.0-hybrid gene02268-v1.0-hybrid gene32629-v1.0-hybrid
gene20703-v1.0-hybrid gene25244-v1.0-hybrid gene09482-v1.0-hybrid gene20413-v1.0-hybrid gene15753-v1.0-hybrid gene06547-v1.0-hybrid gene12272-v1.0-hybrid gene29546-v1.0-hybrid gene01533-v1.0-hybrid gene18278-v1.0-hybrid gene03480-v1.0-hybrid gene04385-v1.0-hybrid gene13661-v1.0-hybrid gene10679-v1.0-hybrid gene33873-v1.0-hybrid gene25177-v1.0-hybrid gene10536-v1.0-hybrid gene17685-v1.0-hybrid gene17504-v1.0-hybrid gene23164-v1.0-hybrid gene01354-v1.0-hybrid gene27016-v1.0-hybrid gene24042-v1.0-hybrid gene21767-v1.0-hybrid gene06892-v1.0-hybrid
gene10563-v1.0-hybrid gene19547-v1.0-hybrid gene24828-v1.0-hybrid gene19266-v1.0-hybrid gene05094-v1.0-hybrid gene09696-v1.0-hybrid gene09412-v1.0-hybrid gene02212-v1.0-hybrid gene24248-v1.0-hybrid gene22952-v1.0-hybrid gene27909-v1.0-hybrid gene30400-v1.0-hybrid gene21401-v1.0-hybrid gene15309-v1.0-hybrid gene12036-v1.0-hybrid gene08727-v1.0-hybrid gene13735-v1.0-hybrid gene03733-v1.0-hybrid gene19090-v1.0-hybrid gene16231-v1.0-hybrid gene21474-v1.0-hybrid gene24501-v1.0-hybrid gene29954-v1.0-hybrid gene31224-v1.0-hybrid gene18733-v1.0-hybrid
gene01343-v1.0-hybrid gene24690-v1.0-hybrid gene20119-v1.0-hybrid gene06567-v1.0-hybrid gene25056-v1.0-hybrid gene20117-v1.0-hybrid gene28421-v1.0-hybrid gene21709-v1.0-hybrid gene22818-v1.0-hybrid gene14633-v1.0-hybrid gene31936-v1.0-hybrid gene34406-v1.0-hybrid gene13636-v1.0-hybrid gene15263-v1.0-hybrid gene02031-v1.0-hybrid gene21155-v1.0-hybrid gene12660-v1.0-hybrid gene12867-v1.0-hybrid gene06750-v1.0-hybrid gene22646-v1.0-hybrid gene00117-v1.0-hybrid gene09904-v1.0-hybrid gene01280-v1.0-hybrid gene18031-v1.0-hybrid gene12113-v1.0-hybrid
gene10251-v1.0-hybrid gene30445-v1.0-hybrid gene27521-v1.0-hybrid gene21565-v1.0-hybrid gene32253-v1.0-hybrid gene14647-v1.0-hybrid gene18332-v1.0-hybrid gene05050-v1.0-hybrid gene02690-v1.0-hybrid gene05977-v1.0-hybrid gene28547-v1.0-hybrid gene29890-v1.0-hybrid gene01053-v1.0-hybrid gene16065-v1.0-hybrid gene03098-v1.0-hybrid gene13366-v1.0-hybrid gene00848-v1.0-hybrid gene27397-v1.0-hybrid gene24000-v1.0-hybrid gene25809-v1.0-hybrid gene34316-v1.0-hybrid gene27144-v1.0-hybrid gene02691-v1.0-hybrid gene14895-v1.0-hybrid gene29195-v1.0-hybrid
gene29301-v1.0-hybrid gene29631-v1.0-hybrid gene08730-v1.0-hybrid gene21011-v1.0-hybrid gene30770-v1.0-hybrid gene31896-v1.0-hybrid gene03133-v1.0-hybrid gene16509-v1.0-hybrid gene08024-v1.0-hybrid gene34160-v1.0-hybrid gene12904-v1.0-hybrid gene07770-v1.0-hybrid gene16969-v1.0-hybrid gene18585-v1.0-hybrid gene14991-v1.0-hybrid gene18561-v1.0-hybrid gene28428-v1.0-hybrid gene09652-v1.0-hybrid gene06435-v1.0-hybrid gene11626-v1.0-hybrid gene03151-v1.0-hybrid gene22968-v1.0-hybrid gene30889-v1.0-hybrid gene13385-v1.0-hybrid gene05532-v1.0-hybrid
gene08640-v1.0-hybrid gene05647-v1.0-hybrid gene27723-v1.0-hybrid gene10795-v1.0-hybrid gene09036-v1.0-hybrid gene09433-v1.0-hybrid gene15752-v1.0-hybrid gene16007-v1.0-hybrid gene01507-v1.0-hybrid gene13575-v1.0-hybrid gene01525-v1.0-hybrid gene08566-v1.0-hybrid gene01142-v1.0-hybrid gene09254-v1.0-hybrid gene17760-v1.0-hybrid gene31917-v1.0-hybrid gene06439-v1.0-hybrid gene34722-v1.0-hybrid gene10240-v1.0-hybrid gene14941-v1.0-hybrid

Regulon: gene21541-v1.0-hybrid targets
